Manes.09G135700 targets
Manihot esculenta, PlantRegMap

Method: promoter scan with the factor's binding motif, no further support

Genes with the motif in their promoter (1435):
Manes.01G007700, Manes.01G011700, Manes.01G013900, Manes.01G015400, Manes.01G020000, Manes.01G027100, Manes.01G028900, Manes.01G030000, Manes.01G033900, Manes.01G035000, Manes.01G036300, Manes.01G038700, Manes.01G042100, Manes.01G043200, Manes.01G043400, Manes.01G043700, Manes.01G047500, Manes.01G054300, Manes.01G057400, Manes.01G067300, Manes.01G067900, Manes.01G072900, Manes.01G074600, Manes.01G075700, Manes.01G076100,
Manes.01G079100, Manes.01G081800, Manes.01G082500, Manes.01G084600, Manes.01G089400, Manes.01G089900, Manes.01G090900, Manes.01G091600, Manes.01G091700, Manes.01G091900, Manes.01G095000, Manes.01G096100, Manes.01G096600, Manes.01G099900, Manes.01G103200, Manes.01G103800, Manes.01G106200, Manes.01G107900, Manes.01G113600, Manes.01G116400, Manes.01G124200, Manes.01G124300, Manes.01G130900, Manes.01G137300, Manes.01G139200,
Manes.01G142200, Manes.01G143000, Manes.01G144100, Manes.01G144300, Manes.01G150800, Manes.01G156700, Manes.01G157800, Manes.01G158300, Manes.01G162500, Manes.01G164200, Manes.01G167000, Manes.01G170400, Manes.01G170700, Manes.01G177800, Manes.01G178400, Manes.01G180400, Manes.01G182700, Manes.01G184900, Manes.01G185800, Manes.01G185900, Manes.01G187000, Manes.01G187600, Manes.01G190400, Manes.01G192100, Manes.01G193200,
Manes.01G194300, Manes.01G194900, Manes.01G196300, Manes.01G197600, Manes.01G198900, Manes.01G200400, Manes.01G202400, Manes.01G203500, Manes.01G204500, Manes.01G205300, Manes.01G208000, Manes.01G214200, Manes.01G217200, Manes.01G220800, Manes.01G224400, Manes.01G228100, Manes.01G229600, Manes.01G230700, Manes.01G231200, Manes.01G233400, Manes.01G234400, Manes.01G236500, Manes.01G242500, Manes.01G244200, Manes.01G251200,
Manes.01G253400, Manes.01G253700, Manes.01G255000, Manes.01G255900, Manes.01G256500, Manes.01G256700, Manes.01G257800, Manes.01G258800, Manes.01G261000, Manes.01G262900, Manes.01G263200, Manes.01G265200, Manes.01G267300, Manes.01G268300, Manes.01G269600, Manes.01G269700, Manes.01G273800, Manes.01G274500, Manes.02G000800, Manes.02G003300, Manes.02G004100, Manes.02G007800, Manes.02G012000, Manes.02G015200, Manes.02G034500,
Manes.02G036300, Manes.02G045100, Manes.02G046700, Manes.02G049600, Manes.02G049700, Manes.02G055300, Manes.02G056700, Manes.02G058600, Manes.02G062700, Manes.02G064200, Manes.02G065000, Manes.02G065500, Manes.02G067000, Manes.02G067300, Manes.02G069200, Manes.02G072700, Manes.02G072800, Manes.02G074400, Manes.02G074700, Manes.02G075200, Manes.02G075700, Manes.02G076400, Manes.02G088400, Manes.02G089200, Manes.02G090000,
Manes.02G091600, Manes.02G098600, Manes.02G098800, Manes.02G098900, Manes.02G103300, Manes.02G106200, Manes.02G107900, Manes.02G109800, Manes.02G110200, Manes.02G110600, Manes.02G111100, Manes.02G111300, Manes.02G112800, Manes.02G114200, Manes.02G114500, Manes.02G114600, Manes.02G115100, Manes.02G116700, Manes.02G117700, Manes.02G120100, Manes.02G121100, Manes.02G121900, Manes.02G122200, Manes.02G136900, Manes.02G138300,
Manes.02G139700, Manes.02G141400, Manes.02G141600, Manes.02G142100, Manes.02G151300, Manes.02G152600, Manes.02G154100, Manes.02G155000, Manes.02G155100, Manes.02G156300, Manes.02G156600, Manes.02G159600, Manes.02G161200, Manes.02G161500, Manes.02G168000, Manes.02G173700, Manes.02G183200, Manes.02G184100, Manes.02G185800, Manes.02G189400, Manes.02G189900, Manes.02G190900, Manes.02G197100, Manes.02G197900, Manes.02G198400,
Manes.02G202400, Manes.02G202700, Manes.02G202800, Manes.02G207100, Manes.02G209500, Manes.02G215400, Manes.02G217300, Manes.02G217800, Manes.02G217900, Manes.02G219700, Manes.02G222800, Manes.02G223800, Manes.02G224800, Manes.02G226500, Manes.03G001500, Manes.03G002100, Manes.03G006000, Manes.03G007700, Manes.03G008400, Manes.03G009800, Manes.03G016200, Manes.03G017200, Manes.03G017600, Manes.03G020900, Manes.03G022800,
Manes.03G023800, Manes.03G026700, Manes.03G027300, Manes.03G033100, Manes.03G034500, Manes.03G036100, Manes.03G037800, Manes.03G038000, Manes.03G043100, Manes.03G046000, Manes.03G046800, Manes.03G048000, Manes.03G048200, Manes.03G048800, Manes.03G053900, Manes.03G057600, Manes.03G057800, Manes.03G059200, Manes.03G061200, Manes.03G067800, Manes.03G068700, Manes.03G068800, Manes.03G071100, Manes.03G073200, Manes.03G073800,
Manes.03G076300, Manes.03G077800, Manes.03G082100, Manes.03G083500, Manes.03G083800, Manes.03G084400, Manes.03G087100, Manes.03G087800, Manes.03G090800, Manes.03G099700, Manes.03G100600, Manes.03G103400, Manes.03G104500, Manes.03G105300, Manes.03G109800, Manes.03G110500, Manes.03G112500, Manes.03G113500, Manes.03G113900, Manes.03G117600, Manes.03G119700, Manes.03G121000, Manes.03G122800, Manes.03G125500, Manes.03G126000,
Manes.03G130900, Manes.03G132900, Manes.03G134600, Manes.03G138700, Manes.03G142600, Manes.03G142900, Manes.03G146200, Manes.03G152900, Manes.03G153000, Manes.03G156300, Manes.03G156400, Manes.03G170200, Manes.03G173400, Manes.03G174000, Manes.03G174300, Manes.03G180400, Manes.03G180900, Manes.03G185200, Manes.03G187200, Manes.03G188700, Manes.03G189400, Manes.03G191100, Manes.03G191900, Manes.03G192800, Manes.03G193100,
Manes.03G202300, Manes.03G202400, Manes.03G205400, Manes.03G206200, Manes.03G210300, Manes.03G212000, Manes.04G001100, Manes.04G008600, Manes.04G010600, Manes.04G011100, Manes.04G011200, Manes.04G011500, Manes.04G012700, Manes.04G014500, Manes.04G014600, Manes.04G016800, Manes.04G018000, Manes.04G021600, Manes.04G027600, Manes.04G030400, Manes.04G032300, Manes.04G032500, Manes.04G032600, Manes.04G033100, Manes.04G033800,
Manes.04G035700, Manes.04G036100, Manes.04G038500, Manes.04G040500, Manes.04G041700, Manes.04G052600, Manes.04G054900, Manes.04G057800, Manes.04G059200, Manes.04G059800, Manes.04G066400, Manes.04G068000, Manes.04G070700, Manes.04G072000, Manes.04G073500, Manes.04G073600, Manes.04G076000, Manes.04G081000, Manes.04G085200, Manes.04G085400, Manes.04G090500, Manes.04G091800, Manes.04G096300, Manes.04G098200, Manes.04G099300,
Manes.04G099400, Manes.04G099800, Manes.04G107500, Manes.04G108300, Manes.04G112700, Manes.04G112800, Manes.04G113800, Manes.04G117500, Manes.04G118700, Manes.04G118900, Manes.04G119100, Manes.04G124800, Manes.04G124900, Manes.04G126900, Manes.04G127600, Manes.04G134900, Manes.04G138300, Manes.04G139700, Manes.04G141400, Manes.04G142600, Manes.04G143300, Manes.04G144500, Manes.04G149200, Manes.04G150100, Manes.04G154000,
Manes.04G158500, Manes.04G160400, Manes.04G162100, Manes.04G164600, Manes.05G000500, Manes.05G003500, Manes.05G003600, Manes.05G004600, Manes.05G006700, Manes.05G010500, Manes.05G010700, Manes.05G011700, Manes.05G012000, Manes.05G012700, Manes.05G013900, Manes.05G018100, Manes.05G020200, Manes.05G020300, Manes.05G021400, Manes.05G028900, Manes.05G031000, Manes.05G032100, Manes.05G034300, Manes.05G035100, Manes.05G036200,
Manes.05G037900, Manes.05G038400, Manes.05G039300, Manes.05G040900, Manes.05G047800, Manes.05G049200, Manes.05G050300, Manes.05G053200, Manes.05G064300, Manes.05G070400, Manes.05G077300, Manes.05G082000, Manes.05G088900, Manes.05G091000, Manes.05G092100, Manes.05G094800, Manes.05G095700, Manes.05G098200, Manes.05G102500, Manes.05G102600, Manes.05G103000, Manes.05G104500, Manes.05G105900, Manes.05G107000, Manes.05G109700,
Manes.05G110000, Manes.05G111200, Manes.05G113800, Manes.05G114200, Manes.05G118100, Manes.05G118200, Manes.05G118500, Manes.05G118800, Manes.05G124600, Manes.05G127400, Manes.05G129000, Manes.05G135200, Manes.05G137000, Manes.05G137100, Manes.05G138200, Manes.05G143400, Manes.05G149200, Manes.05G151900, Manes.05G153500, Manes.05G154800, Manes.05G155900, Manes.05G157600, Manes.05G164900, Manes.05G165500, Manes.05G165600,
Manes.05G165900, Manes.05G167100, Manes.05G169400, Manes.05G169900, Manes.05G170400, Manes.05G184500, Manes.05G184900, Manes.05G185500, Manes.05G185900, Manes.05G187400, Manes.05G189700, Manes.05G194000, Manes.05G196700, Manes.05G197400, Manes.05G198600, Manes.05G199500, Manes.05G201400, Manes.05G202300, Manes.05G203500, Manes.05G205400, Manes.05G206100, Manes.06G001200, Manes.06G005100, Manes.06G008800, Manes.06G014900,
Manes.06G024200, Manes.06G026300, Manes.06G027000, Manes.06G027700, Manes.06G036500, Manes.06G039200, Manes.06G039700, Manes.06G042100, Manes.06G042500, Manes.06G045000, Manes.06G047800, Manes.06G048200, Manes.06G048600, Manes.06G051000, Manes.06G053000, Manes.06G053700, Manes.06G054200, Manes.06G056100, Manes.06G058700, Manes.06G060100, Manes.06G062100, Manes.06G067900, Manes.06G068700, Manes.06G071200, Manes.06G073500,
Manes.06G073600, Manes.06G075900, Manes.06G087100, Manes.06G089400, Manes.06G091200, Manes.06G091500, Manes.06G095700, Manes.06G097800, Manes.06G099400, Manes.06G100400, Manes.06G100800, Manes.06G106700, Manes.06G115500, Manes.06G128700, Manes.06G129200, Manes.06G131000, Manes.06G131800, Manes.06G132100, Manes.06G136600, Manes.06G140600, Manes.06G141400, Manes.06G149200, Manes.06G151400, Manes.06G151900, Manes.06G158100,
Manes.06G162300, Manes.06G162700, Manes.06G162800, Manes.06G162900, Manes.06G163200, Manes.06G163700, Manes.06G164700, Manes.06G167500, Manes.06G167600, Manes.06G174600, Manes.06G177100, Manes.07G005100, Manes.07G005300, Manes.07G005600, Manes.07G007800, Manes.07G008100, Manes.07G013900, Manes.07G015100, Manes.07G015200, Manes.07G018900, Manes.07G020200, Manes.07G023100, Manes.07G025300, Manes.07G028300, Manes.07G029600,
Manes.07G029700, Manes.07G031000, Manes.07G032300, Manes.07G032600, Manes.07G036200, Manes.07G039700, Manes.07G039900, Manes.07G040000, Manes.07G040100, Manes.07G042500, Manes.07G046900, Manes.07G047800, Manes.07G054700, Manes.07G056300, Manes.07G057400, Manes.07G057500, Manes.07G058200, Manes.07G059800, Manes.07G059900, Manes.07G065400, Manes.07G067000, Manes.07G069300, Manes.07G069600, Manes.07G081500, Manes.07G087300,
Manes.07G087700, Manes.07G087900, Manes.07G091700, Manes.07G092700, Manes.07G092800, Manes.07G096600, Manes.07G097200, Manes.07G099600, Manes.07G102200, Manes.07G102600, Manes.07G103100, Manes.07G103400, Manes.07G103800, Manes.07G105600, Manes.07G106500, Manes.07G106700, Manes.07G108300, Manes.07G109600, Manes.07G115000, Manes.07G116700, Manes.07G119600, Manes.07G121500, Manes.07G122800, Manes.07G123000, Manes.07G124900,
Manes.07G125000, Manes.07G127100, Manes.07G127700, Manes.07G128200, Manes.07G130500, Manes.07G132400, Manes.07G134400, Manes.07G135200, Manes.07G136600, Manes.07G139000, Manes.07G139100, Manes.07G140200, Manes.07G141400, Manes.07G141900, Manes.07G143300, Manes.08G001500, Manes.08G005100, Manes.08G010300, Manes.08G010500, Manes.08G010800, Manes.08G011400, Manes.08G011500, Manes.08G014500, Manes.08G018500, Manes.08G019700,
Manes.08G020400, Manes.08G021300, Manes.08G026900, Manes.08G027300, Manes.08G030800, Manes.08G033900, Manes.08G035400, Manes.08G038300, Manes.08G044500, Manes.08G048700, Manes.08G049900, Manes.08G052800, Manes.08G056900, Manes.08G057200, Manes.08G058600, Manes.08G059900, Manes.08G060900, Manes.08G063400, Manes.08G064000, Manes.08G064400, Manes.08G066300, Manes.08G067200, Manes.08G070300, Manes.08G070900, Manes.08G072700,
Manes.08G074600, Manes.08G074900, Manes.08G075600, Manes.08G083300, Manes.08G087900, Manes.08G088000, Manes.08G091100, Manes.08G091300, Manes.08G092800, Manes.08G093400, Manes.08G093600, Manes.08G094900, Manes.08G095200, Manes.08G100200, Manes.08G102900, Manes.08G103000, Manes.08G105300, Manes.08G105500, Manes.08G105700, Manes.08G105800, Manes.08G108200, Manes.08G109000, Manes.08G109600, Manes.08G114800, Manes.08G115300,
Manes.08G117900, Manes.08G119500, Manes.08G127100, Manes.08G128000, Manes.08G129600, Manes.08G130500, Manes.08G136900, Manes.08G140700, Manes.08G144700, Manes.08G145100, Manes.08G146100, Manes.08G147100, Manes.08G154500, Manes.08G154600, Manes.08G154800, Manes.08G158600, Manes.08G158700, Manes.08G164900, Manes.08G165600, Manes.08G165800, Manes.08G167200, Manes.08G170600, Manes.08G170900, Manes.08G171700, Manes.08G173400,
Manes.09G000300, Manes.09G003000, Manes.09G007500, Manes.09G010300, Manes.09G011900, Manes.09G013100, Manes.09G013200, Manes.09G020100, Manes.09G020200, Manes.09G029600, Manes.09G031300, Manes.09G031500, Manes.09G037000, Manes.09G037100, Manes.09G038000, Manes.09G038100, Manes.09G046500, Manes.09G047500, Manes.09G049800, Manes.09G053700, Manes.09G054900, Manes.09G060000, Manes.09G060300, Manes.09G060900, Manes.09G061400,
Manes.09G061600, Manes.09G063700, Manes.09G066200, Manes.09G067000, Manes.09G067500, Manes.09G069600, Manes.09G070100, Manes.09G070300, Manes.09G071000, Manes.09G071800, Manes.09G074600, Manes.09G076400, Manes.09G078600, Manes.09G084800, Manes.09G085800, Manes.09G085900, Manes.09G088400, Manes.09G092000, Manes.09G095500, Manes.09G096500, Manes.09G097100, Manes.09G102100, Manes.09G102800, Manes.09G107700, Manes.09G110900,
Manes.09G113400, Manes.09G116500, Manes.09G119200, Manes.09G120300, Manes.09G123400, Manes.09G124400, Manes.09G125700, Manes.09G125900, Manes.09G126300, Manes.09G126900, Manes.09G127000, Manes.09G130100, Manes.09G130400, Manes.09G131300, Manes.09G133900, Manes.09G137500, Manes.09G138200, Manes.09G142400, Manes.09G143300, Manes.09G144900, Manes.09G145500, Manes.09G145800, Manes.09G149600, Manes.09G154900, Manes.09G156100,
Manes.09G156300, Manes.09G157400, Manes.09G158400, Manes.09G159600, Manes.09G160000, Manes.09G161100, Manes.09G161700, Manes.09G163900, Manes.09G165800, Manes.09G166000, Manes.09G171800, Manes.09G172800, Manes.09G176000, Manes.09G177800, Manes.09G180100, Manes.09G181800, Manes.09G184900, Manes.09G185600, Manes.10G001300, Manes.10G002100, Manes.10G002700, Manes.10G011000, Manes.10G014200, Manes.10G020800, Manes.10G025700,
Manes.10G025900, Manes.10G027700, Manes.10G031800, Manes.10G033300, Manes.10G035000, Manes.10G040400, Manes.10G044300, Manes.10G045200, Manes.10G046600, Manes.10G046700, Manes.10G047100, Manes.10G047600, Manes.10G048600, Manes.10G049700, Manes.10G050900, Manes.10G053500, Manes.10G054200, Manes.10G061900, Manes.10G062000, Manes.10G063000, Manes.10G064300, Manes.10G073200, Manes.10G074700, Manes.10G075100, Manes.10G077100,
Manes.10G093800, Manes.10G095300, Manes.10G097100, Manes.10G097300, Manes.10G098000, Manes.10G100000, Manes.10G100200, Manes.10G104600, Manes.10G107400, Manes.10G109700, Manes.10G113000, Manes.10G114800, Manes.10G117200, Manes.10G118900, Manes.10G119000, Manes.10G119400, Manes.10G119500, Manes.10G122000, Manes.10G122800, Manes.10G123200, Manes.10G123300, Manes.10G124500, Manes.10G124600, Manes.10G130400, Manes.10G130600,
Manes.10G132000, Manes.10G132900, Manes.10G145200, Manes.10G152000, Manes.11G003200, Manes.11G003300, Manes.11G004500, Manes.11G006800, Manes.11G009100, Manes.11G010100, Manes.11G011600, Manes.11G015400, Manes.11G017900, Manes.11G019300, Manes.11G020000, Manes.11G020400, Manes.11G021300, Manes.11G022300, Manes.11G033300, Manes.11G033400, Manes.11G034600, Manes.11G043100, Manes.11G046900, Manes.11G048300, Manes.11G059500,
Manes.11G059600, Manes.11G060500, Manes.11G061800, Manes.11G062000, Manes.11G065500, Manes.11G072200, Manes.11G072900, Manes.11G074500, Manes.11G078400, Manes.11G080500, Manes.11G087000, Manes.11G088700, Manes.11G090300, Manes.11G091900, Manes.11G095700, Manes.11G096400, Manes.11G097500, Manes.11G098500, Manes.11G099600, Manes.11G100000, Manes.11G106100, Manes.11G108000, Manes.11G108100, Manes.11G109400, Manes.11G111000,
Manes.11G111200, Manes.11G111900, Manes.11G118600, Manes.11G120900, Manes.11G122300, Manes.11G128100, Manes.11G137700, Manes.11G137900, Manes.11G140500, Manes.11G140900, Manes.11G143000, Manes.11G145300, Manes.11G147900, Manes.11G148700, Manes.11G149300, Manes.11G150900, Manes.11G152000, Manes.11G153200, Manes.11G157300, Manes.11G158900, Manes.11G159000, Manes.11G159900, Manes.11G160800, Manes.11G161300, Manes.11G163300,
Manes.11G163500, Manes.11G163800, Manes.11G165000, Manes.11G165100, Manes.12G001800, Manes.12G004500, Manes.12G007600, Manes.12G010200, Manes.12G010600, Manes.12G013300, Manes.12G014400, Manes.12G018700, Manes.12G022500, Manes.12G023500, Manes.12G024600, Manes.12G028100, Manes.12G028200, Manes.12G031200, Manes.12G033200, Manes.12G034400, Manes.12G034500, Manes.12G036200, Manes.12G040900, Manes.12G041900, Manes.12G042700,
Manes.12G044600, Manes.12G046200, Manes.12G049200, Manes.12G057100, Manes.12G065100, Manes.12G065400, Manes.12G065500, Manes.12G067800, Manes.12G067900, Manes.12G073700, Manes.12G075400, Manes.12G078000, Manes.12G079200, Manes.12G091100, Manes.12G092800, Manes.12G093600, Manes.12G096300, Manes.12G097800, Manes.12G101300, Manes.12G107700, Manes.12G110300, Manes.12G112100, Manes.12G112500, Manes.12G114500, Manes.12G118000,
Manes.12G119800, Manes.12G119900, Manes.12G120100, Manes.12G125900, Manes.12G128200, Manes.12G129600, Manes.12G130300, Manes.12G131700, Manes.12G133500, Manes.12G137100, Manes.12G138300, Manes.12G140000, Manes.12G140800, Manes.12G141000, Manes.12G143500, Manes.12G146100, Manes.12G146200, Manes.12G149900, Manes.12G150800, Manes.12G156200, Manes.12G156900, Manes.12G157800, Manes.12G158400, Manes.13G004600, Manes.13G008600,
Manes.13G009600, Manes.13G010200, Manes.13G011400, Manes.13G016600, Manes.13G017200, Manes.13G019700, Manes.13G022300, Manes.13G022700, Manes.13G023800, Manes.13G024800, Manes.13G024900, Manes.13G027400, Manes.13G029000, Manes.13G029100, Manes.13G032000, Manes.13G034800, Manes.13G034900, Manes.13G036400, Manes.13G043500, Manes.13G043600, Manes.13G044000, Manes.13G046800, Manes.13G047700, Manes.13G049600, Manes.13G049800,
Manes.13G050600, Manes.13G051300, Manes.13G055600, Manes.13G060200, Manes.13G061000, Manes.13G061100, Manes.13G062300, Manes.13G066100, Manes.13G067900, Manes.13G068300, Manes.13G070700, Manes.13G074100, Manes.13G078400, Manes.13G079700, Manes.13G086600, Manes.13G087800, Manes.13G088700, Manes.13G090800, Manes.13G090900, Manes.13G092400, Manes.13G095100, Manes.13G096000, Manes.13G098600, Manes.13G099200, Manes.13G104200,
Manes.13G105500, Manes.13G114600, Manes.13G119500, Manes.13G120700, Manes.13G125100, Manes.13G126100, Manes.13G131700, Manes.13G134300, Manes.13G135300, Manes.13G138500, Manes.13G140600, Manes.13G144900, Manes.13G153300, Manes.14G000800, Manes.14G001700, Manes.14G002500, Manes.14G002600, Manes.14G002800, Manes.14G002900, Manes.14G005000, Manes.14G005100, Manes.14G009700, Manes.14G012000, Manes.14G015500, Manes.14G019200,
Manes.14G021700, Manes.14G022800, Manes.14G025400, Manes.14G028200, Manes.14G031500, Manes.14G032200, Manes.14G033200, Manes.14G035500, Manes.14G037300, Manes.14G037500, Manes.14G038400, Manes.14G039000, Manes.14G044000, Manes.14G045400, Manes.14G046600, Manes.14G048500, Manes.14G049300, Manes.14G050700, Manes.14G050900, Manes.14G053900, Manes.14G064000, Manes.14G066800, Manes.14G073800, Manes.14G079600, Manes.14G079900,
Manes.14G083100, Manes.14G086200, Manes.14G088300, Manes.14G088600, Manes.14G091200, Manes.14G092900, Manes.14G098800, Manes.14G100100, Manes.14G102300, Manes.14G102800, Manes.14G103600, Manes.14G105200, Manes.14G105500, Manes.14G111800, Manes.14G114800, Manes.14G121800, Manes.14G127800, Manes.14G132300, Manes.14G132700, Manes.14G132900, Manes.14G133700, Manes.14G134800, Manes.14G135000, Manes.14G135200, Manes.14G136700,
Manes.14G138700, Manes.14G144600, Manes.14G145500, Manes.14G147900, Manes.14G148800, Manes.14G150300, Manes.14G151600, Manes.14G152800, Manes.14G154000, Manes.14G154200, Manes.14G155600, Manes.14G156300, Manes.14G162700, Manes.14G162800, Manes.14G162900, Manes.14G171800, Manes.14G172000, Manes.15G000100, Manes.15G002800, Manes.15G005000, Manes.15G006000, Manes.15G006700, Manes.15G011000, Manes.15G011100, Manes.15G017100,
Manes.15G019100, Manes.15G019800, Manes.15G021800, Manes.15G022400, Manes.15G023100, Manes.15G026800, Manes.15G028000, Manes.15G029200, Manes.15G032100, Manes.15G033500, Manes.15G033900, Manes.15G039000, Manes.15G040200, Manes.15G041000, Manes.15G042400, Manes.15G045900, Manes.15G046500, Manes.15G049700, Manes.15G050800, Manes.15G053000, Manes.15G053300, Manes.15G054300, Manes.15G057100, Manes.15G059100, Manes.15G060400,
Manes.15G061300, Manes.15G065500, Manes.15G067800, Manes.15G068500, Manes.15G070600, Manes.15G073400, Manes.15G075400, Manes.15G075500, Manes.15G075800, Manes.15G078900, Manes.15G081600, Manes.15G082400, Manes.15G083300, Manes.15G084700, Manes.15G085900, Manes.15G090000, Manes.15G091400, Manes.15G097700, Manes.15G097800, Manes.15G099400, Manes.15G099900, Manes.15G102500, Manes.15G105100, Manes.15G109200, Manes.15G111000,
Manes.15G112600, Manes.15G114100, Manes.15G116900, Manes.15G119600, Manes.15G122400, Manes.15G123200, Manes.15G150100, Manes.15G152600, Manes.15G155000, Manes.15G157500, Manes.15G160200, Manes.15G162500, Manes.15G162900, Manes.15G165500, Manes.15G167000, Manes.15G167300, Manes.15G169700, Manes.15G172700, Manes.15G172900, Manes.15G173500, Manes.15G174400, Manes.15G176700, Manes.15G177400, Manes.15G183400, Manes.15G183800,
Manes.15G185300, Manes.15G189600, Manes.15G191300, Manes.15G192200, Manes.16G002600, Manes.16G010400, Manes.16G014300, Manes.16G014600, Manes.16G014900, Manes.16G019000, Manes.16G020900, Manes.16G021400, Manes.16G022800, Manes.16G030500, Manes.16G036100, Manes.16G036300, Manes.16G037900, Manes.16G038300, Manes.16G039400, Manes.16G055700, Manes.16G057100, Manes.16G059800, Manes.16G064800, Manes.16G066000, Manes.16G067600,
Manes.16G069400, Manes.16G072300, Manes.16G080300, Manes.16G080900, Manes.16G083000, Manes.16G083100, Manes.16G083800, Manes.16G085000, Manes.16G086000, Manes.16G086200, Manes.16G092500, Manes.16G093300, Manes.16G093900, Manes.16G095400, Manes.16G097000, Manes.16G097900, Manes.16G098100, Manes.16G104000, Manes.16G104400, Manes.16G104800, Manes.16G105400, Manes.16G105500, Manes.16G106300, Manes.16G108100, Manes.16G109900,
Manes.16G110600, Manes.16G110900, Manes.16G111900, Manes.16G113200, Manes.16G113900, Manes.16G116100, Manes.16G117400, Manes.16G119000, Manes.16G119800, Manes.16G122200, Manes.16G124800, Manes.16G130200, Manes.16G130300, Manes.16G132200, Manes.16G133600, Manes.16G134800, Manes.16G135300, Manes.16G136700, Manes.17G000800, Manes.17G004900, Manes.17G005100, Manes.17G005500, Manes.17G017400, Manes.17G020300, Manes.17G020900,
Manes.17G021400, Manes.17G025400, Manes.17G026400, Manes.17G029200, Manes.17G033500, Manes.17G035200, Manes.17G036200, Manes.17G036800, Manes.17G038800, Manes.17G040400, Manes.17G040600, Manes.17G040900, Manes.17G044700, Manes.17G045800, Manes.17G047000, Manes.17G048900, Manes.17G051400, Manes.17G051500, Manes.17G052800, Manes.17G052900, Manes.17G054200, Manes.17G059900, Manes.17G061100, Manes.17G061200, Manes.17G061500,
Manes.17G067200, Manes.17G067400, Manes.17G068700, Manes.17G073000, Manes.17G073800, Manes.17G073900, Manes.17G075500, Manes.17G082200, Manes.17G083300, Manes.17G085800, Manes.17G087400, Manes.17G090100, Manes.17G092600, Manes.17G095500, Manes.17G101400, Manes.17G102200, Manes.17G103200, Manes.17G103300, Manes.17G105900, Manes.17G107100, Manes.17G107700, Manes.17G110600, Manes.17G111800, Manes.17G118800, Manes.17G121000,
Manes.18G006300, Manes.18G010600, Manes.18G011600, Manes.18G012600, Manes.18G013300, Manes.18G013500, Manes.18G013600, Manes.18G024900, Manes.18G030300, Manes.18G030900, Manes.18G035700, Manes.18G038600, Manes.18G040600, Manes.18G041300, Manes.18G042400, Manes.18G050700, Manes.18G050800, Manes.18G052100, Manes.18G052200, Manes.18G052600, Manes.18G055200, Manes.18G055800, Manes.18G068000, Manes.18G069500, Manes.18G077500,
Manes.18G079100, Manes.18G079800, Manes.18G081400, Manes.18G082100, Manes.18G085600, Manes.18G089600, Manes.18G094300, Manes.18G098500, Manes.18G098600, Manes.18G098700, Manes.18G099600, Manes.18G104800, Manes.18G107000, Manes.18G107200, Manes.18G109600, Manes.18G111900, Manes.18G114800, Manes.18G116500, Manes.18G116800, Manes.18G117700, Manes.18G126900, Manes.18G130000, Manes.18G138700, Manes.18G138900, Manes.S000500,
Manes.S005100, Manes.S012600, Manes.S017300, Manes.S019700, Manes.S028300, Manes.S042000, Manes.S045300, Manes.S045500, Manes.S053600, Manes.S060300, Manes.S063400, Manes.S066000, Manes.S068200, Manes.S069700, Manes.S071700, Manes.S072000, Manes.S072300, Manes.S074500, Manes.S074600, Manes.S079200, Manes.S080800, Manes.S083800, Manes.S083900, Manes.S084000, Manes.S084300,
Manes.S086100, Manes.S090300, Manes.S090800, Manes.S093500, Manes.S096000, Manes.S102000, Manes.S105300, Manes.S111400, Manes.S111600, Manes.S113600
